Molybdopterin biosynthesis in Neolewinella aurantiaca

Class: Cofactor biosynthesis. Proteins placed by automatic annotation (unreviewed entries).

Member: molybdopterin molybdotransferase (EC 2.10.1.1). Genes: FUA23_14150 (A0A5C7FUT8)
  adenylyl-molybdopterin + molybdate = Mo-molybdopterin + AMP + H(+) [RHEA:35047]
Member: GTP 3',8-cyclase (EC 4.1.99.22). Genes: moaA (FUA23_04635, A0A5C7FWF6)
  GTP + AH2 + S-adenosyl-L-methionine = (8S)-3',8-cyclo-7,8-dihydroguanosine 5'-triphosphate + 5'-deoxyadenosine + L-methionine + A + H(+) [RHEA:49576]
Other members. Genes: FUA23_04655 (A0A5C7FJB6), moaC (FUA23_04640, A0A5C7FL24)
